EMBL GEMs Crinalium epipsammum PCC 9333: Pentose phosphate pathway
Organism: Crinalium epipsammum PCC 9333
12 reactions and 12 genes.
The model file names no subsystems; reactions are grouped by the subsystem or pathway that their identifiers have in BiGG, VMH, KEGG or MetaCyc, so a group may be only a fragment of its pathway.

- Nicotinamide adenine dinucleotide phosphate + Beta D glucose 6 phosphate → 6-phospho-D-glucono-1,5-lactone + H+ + Nicotinamide adenine dinucleotide phosphate - reduced in the cytosol. Beta-D-Glucose-6-phosphate NADP+ 1-oxoreductase (EC 1.1.1.49), encoded by WP_015204536.1.
- D-Glucose 6-phosphate + Nicotinamide adenine dinucleotide phosphate ⇌ 6-phospho-D-glucono-1,5-lactone + H+ + Nicotinamide adenine dinucleotide phosphate - reduced in the cytosol. Glucose 6-phosphate dehydrogenase (EC 1.1.1.49), encoded by WP_015204536.1.
- 6-phospho-D-glucono-1,5-lactone + H2O → 6-Phospho-D-gluconate + H+ in the cytosol. 6-phosphogluconolactonase (EC 3.1.1.31), encoded by WP_015202973.1.
- 6-Phospho-D-gluconate + Nicotinamide adenine dinucleotide phosphate → CO2 + Nicotinamide adenine dinucleotide phosphate - reduced + D-Ribulose 5-phosphate in the cytosol. Phosphogluconate dehydrogenase (EC 1.1.1.44), encoded by WP_015203163.1.
- D-Ribulose 5-phosphate ⇌ D-Xylulose 5-phosphate in the cytosol. Ribulose 5-phosphate 3-epimerase (EC 5.1.3.1), encoded by WP_015205409.1.
- Alpha-D-Ribose 5-phosphate + D-Xylulose 5-phosphate ⇌ Glyceraldehyde 3-phosphate + Sedoheptulose 7-phosphate in the cytosol. Transketolase (EC 2.2.1.1), encoded by WP_015202769.1.
- Glyceraldehyde 3-phosphate + Sedoheptulose 7-phosphate ⇌ D-Erythrose 4-phosphate + D-Fructose 6-phosphate in the cytosol. Transaldolase (EC 2.2.1.2), encoded by WP_015204112.1 or WP_015204537.1.
- Sedoheptulose 1,7-bisphosphate ⇌ Dihydroxyacetone phosphate + D-Erythrose 4-phosphate in the cytosol. Sedoheptulose 1,7-bisphosphate D-glyceraldehyde-3-phosphate-lyase (EC 4.1.2.13), encoded by WP_015202078.1.
- D-Erythrose 4-phosphate + D-Xylulose 5-phosphate ⇌ D-Fructose 6-phosphate + Glyceraldehyde 3-phosphate in the cytosol. Transketolase (EC 2.2.1.1), encoded by WP_015202769.1.
- ATP + Sedoheptulose 7-phosphate → ADP + H+ + Sedoheptulose 1,7-bisphosphate in the cytosol. Phosphofructokinase (s7p) (EC 2.7.1.11), encoded by WP_015204540.1.
- H2O + Sedoheptulose 1,7-bisphosphate → Phosphate + Sedoheptulose 7-phosphate in the cytosol. Sedoheptulose-bisphosphatase (EC 3.1.3.37), encoded by WP_015203102.1 or WP_015204538.1.
- Alpha-D-Ribose 5-phosphate ⇌ D-Ribulose 5-phosphate in the cytosol. Ribose-5-phosphate isomerase (EC 5.3.1.6), encoded by WP_015204711.1.